AGORA2 Bacteroides cellulosilyticus ERR1022414: Peptide metabolism
Organism: Bacteroides cellulosilyticus ERR1022414
18 reactions and 5 genes.

1. Hydrolysis of L-alanyl-L-aspartate, EC 3.4.11.23
   L-alanyl-L-aspartate + Water ⇌ L-alanine + L-aspartate  (cytosol)
   Genes: (ERR1022414.contigs.RAST.CDS.3407 or ERR1022414.contigs.RAST.CDS.733) or (ERR1022414.contigs.RAST.CDS.4346 or ERR1022414.contigs.RAST.CDS.174) or ERR1022414.contigs.RAST.CDS.3187

2. Hydrolysis of L-alanyl-L-glutamine, EC 3.4.11.23
   L-alanyl-L-glutamine + Water ⇌ L-alanine + L-glutamine  (cytosol)
   Genes: (ERR1022414.contigs.RAST.CDS.3407 or ERR1022414.contigs.RAST.CDS.733) or (ERR1022414.contigs.RAST.CDS.4346 or ERR1022414.contigs.RAST.CDS.174) or ERR1022414.contigs.RAST.CDS.3187

3. Hydrolysis of L-alanyl-L-glutamate, EC 3.4.11.23
   L-alanyl-L-glutamate + Water ⇌ L-alanine + L-glutamate  (cytosol)
   Genes: (ERR1022414.contigs.RAST.CDS.733 or ERR1022414.contigs.RAST.CDS.3407) or (ERR1022414.contigs.RAST.CDS.174 or ERR1022414.contigs.RAST.CDS.4346) or ERR1022414.contigs.RAST.CDS.3187

4. Hydrolysis of L-alanylglycine, EC 3.4.11.23
   L-alanylglycine + Water ⇌ L-alanine + Glycine  (cytosol)
   Genes: (ERR1022414.contigs.RAST.CDS.3407 or ERR1022414.contigs.RAST.CDS.733) or (ERR1022414.contigs.RAST.CDS.4346 or ERR1022414.contigs.RAST.CDS.174) or ERR1022414.contigs.RAST.CDS.3187

5. Hydrolysis of L-alanyl-L-histidine, EC 3.4.11.23
   L-alanyl-L-histidine + Water ⇌ L-alanine + L-histidine  (cytosol)
   Genes: (ERR1022414.contigs.RAST.CDS.733 or ERR1022414.contigs.RAST.CDS.3407) or (ERR1022414.contigs.RAST.CDS.4346 or ERR1022414.contigs.RAST.CDS.174) or ERR1022414.contigs.RAST.CDS.3187

6. Hydrolysis of L-alanyl-L-leucine, EC 3.4.11.23
   L-alanyl-L-leucine + Water ⇌ L-alanine + L-leucine  (cytosol)
   Genes: (ERR1022414.contigs.RAST.CDS.733 or ERR1022414.contigs.RAST.CDS.3407) or (ERR1022414.contigs.RAST.CDS.174 or ERR1022414.contigs.RAST.CDS.4346) or ERR1022414.contigs.RAST.CDS.3187

7. Hydrolysis of L-alanyl-L-threonine, EC 3.4.11.23
   L-alanyl-L-threonine + Water ⇌ L-alanine + L-threonine  (cytosol)
   Genes: (ERR1022414.contigs.RAST.CDS.733 or ERR1022414.contigs.RAST.CDS.3407) or (ERR1022414.contigs.RAST.CDS.4346 or ERR1022414.contigs.RAST.CDS.174) or ERR1022414.contigs.RAST.CDS.3187

8. Hydrolysis of L-methionyl-L-alanine, EC 3.4.11.23
   Water + L-methionyl-L-alanine ⇌ L-alanine + L-methionine  (cytosol)
   Genes: (ERR1022414.contigs.RAST.CDS.3407 or ERR1022414.contigs.RAST.CDS.733) or (ERR1022414.contigs.RAST.CDS.4346 or ERR1022414.contigs.RAST.CDS.174) or ERR1022414.contigs.RAST.CDS.3187

9. Hydrolysis of Glycyl-L-methionine, EC 3.4.11.23
   Glycyl-L-methionine + Water ⇌ Glycine + L-methionine  (cytosol)
   Genes: (ERR1022414.contigs.RAST.CDS.733 or ERR1022414.contigs.RAST.CDS.3407) or (ERR1022414.contigs.RAST.CDS.4346 or ERR1022414.contigs.RAST.CDS.174) or ERR1022414.contigs.RAST.CDS.3187

10. Hydrolysis of Glycyl-L-asparagine, EC 3.4.11.23
   Glycyl-L-asparagine + Water ⇌ L-asparagine + Glycine  (cytosol)
   Genes: (ERR1022414.contigs.RAST.CDS.3407 or ERR1022414.contigs.RAST.CDS.733) or (ERR1022414.contigs.RAST.CDS.174 or ERR1022414.contigs.RAST.CDS.4346) or ERR1022414.contigs.RAST.CDS.3187

11. Hydrolysis of Glycyl-L-aspartate, EC 3.4.11.23
   Glycyl-L-aspartate + Water ⇌ L-aspartate + Glycine  (cytosol)
   Genes: (ERR1022414.contigs.RAST.CDS.3407 or ERR1022414.contigs.RAST.CDS.733) or (ERR1022414.contigs.RAST.CDS.4346 or ERR1022414.contigs.RAST.CDS.174) or ERR1022414.contigs.RAST.CDS.3187

12. Hydrolysis of Glycyl-L-glutamine, EC 3.4.11.23
   Glycyl-L-glutamine + Water ⇌ L-glutamine + Glycine  (cytosol)
   Genes: (ERR1022414.contigs.RAST.CDS.733 or ERR1022414.contigs.RAST.CDS.3407) or (ERR1022414.contigs.RAST.CDS.4346 or ERR1022414.contigs.RAST.CDS.174) or ERR1022414.contigs.RAST.CDS.3187

13. Hydrolysis of Glycyl-L-glutamate, EC 3.4.11.23
   Glycyl-L-glutamate + Water ⇌ L-glutamate + Glycine  (cytosol)
   Genes: (ERR1022414.contigs.RAST.CDS.3407 or ERR1022414.contigs.RAST.CDS.733) or (ERR1022414.contigs.RAST.CDS.4346 or ERR1022414.contigs.RAST.CDS.174) or ERR1022414.contigs.RAST.CDS.3187

14. Hydrolysis of Glycylleucine, EC 3.4.11.2
   Glycylleucine + Water ⇌ Glycine + L-leucine  (cytosol)
   Genes: (ERR1022414.contigs.RAST.CDS.733 or ERR1022414.contigs.RAST.CDS.3407) or (ERR1022414.contigs.RAST.CDS.174 or ERR1022414.contigs.RAST.CDS.4346) or ERR1022414.contigs.RAST.CDS.3187

15. Hydrolysis of Glycylphenylalanine, EC 3.4.11.2
   Glycylphenylalanine + Water ⇌ Glycine + L-phenylalanine  (cytosol)
   Genes: (ERR1022414.contigs.RAST.CDS.3407 or ERR1022414.contigs.RAST.CDS.733) or (ERR1022414.contigs.RAST.CDS.174 or ERR1022414.contigs.RAST.CDS.4346) or ERR1022414.contigs.RAST.CDS.3187

16. Hydrolysis of Prolylglycine, EC 3.4.13.18
   Glycylproline + Water ⇌ Glycine + L-proline  (cytosol)
   Genes: (ERR1022414.contigs.RAST.CDS.733 or ERR1022414.contigs.RAST.CDS.3407) or (ERR1022414.contigs.RAST.CDS.4346 or ERR1022414.contigs.RAST.CDS.174) or ERR1022414.contigs.RAST.CDS.3187

17. Hydrolysis of Glycyl-L-tyrosine, EC 3.4.11.23
   Glycyl-L-tyrosine + Water ⇌ Glycine + L-tyrosine  (cytosol)
   Genes: (ERR1022414.contigs.RAST.CDS.733 or ERR1022414.contigs.RAST.CDS.3407) or (ERR1022414.contigs.RAST.CDS.174 or ERR1022414.contigs.RAST.CDS.4346) or ERR1022414.contigs.RAST.CDS.3187

18. Gly-Cys aminopeptidase
   Gly-Cys + Water → L-cysteine + Glycine  (cytosol)
   Genes: (ERR1022414.contigs.RAST.CDS.733 or ERR1022414.contigs.RAST.CDS.3407) or (ERR1022414.contigs.RAST.CDS.174 or ERR1022414.contigs.RAST.CDS.4346) or ERR1022414.contigs.RAST.CDS.3187

Genes: ERR1022414.contigs.RAST.CDS.3407, ERR1022414.contigs.RAST.CDS.733, ERR1022414.contigs.RAST.CDS.4346, ERR1022414.contigs.RAST.CDS.174, ERR1022414.contigs.RAST.CDS.3187